Amino Acid Metabolism in Sinorhizobium fredii NGR234
Subsystem of EMBL GEMs Sinorhizobium fredii NGR234, a genome-scale metabolic model of Sinorhizobium fredii NGR234. It holds 7 reactions and 5 genes.
The model file names no subsystems; reactions are grouped by the subsystem or pathway that their identifiers have in BiGG, VMH, KEGG or MetaCyc, so a group may be only a fragment of its pathway.

1. L-alanine dehydrogenase, EC 1.4.1.1
   L-Alanine + H2O + NAD+ => H+ + NADH + Ammonium + Pyruvate  (cytosol)
   Genes: YP_002826017.1

2. Citramalate synthase
   Acetyl-CoA + H2O + Pyruvate => CoA + H+ + Citramalate  (cytosol)
   Genes: YP_002825411.1

3. Citramalate dehydratase
   Citramalate <=> H2O + Citraconate  (cytosol)

4. 3-methylmalate hydratase, EC 4.2.1.35
   H2O + Citraconate <=> D-erythro-3-Methylmalate  (cytosol)

5. 3-methylmalate dehydrogenase, EC 1.1.1
   NAD+ + D-erythro-3-Methylmalate => H+ + NADH + 2-methyl-3-oxosuccinate  (cytosol)
   Genes: YP_002825162.1

6. 2-methyl-3-oxosuccinate decarboxylation, EC 4.1.1.3
   H+ + 2-methyl-3-oxosuccinate => 2-Oxobutanoate + CO2  (cytosol)
   Genes: none (spontaneous)

7. Ornithine transacetylase, EC 2.3.1.35
   N2-Acetyl-L-ornithine + L-Glutamate <=> N-Acetyl-L-glutamate + Ornithine  (cytosol)
   Genes: YP_002824745.1 or YP_002827173.1

Genes: YP_002825162.1, YP_002826017.1, YP_002825411.1, YP_002824745.1, YP_002827173.1